A KEGG organism pathway
Organism: Leptospirillum ferrooxidans (Prokaryotes > Bacteria > Nitrospirota > Leptospirillum)
The steps and any description are KEGG's general ones. This genome's genes are matched to them by orthology.

Reactions:
* Propanoyl-CoA <=> Propionyladenylate. Propionyladenylate + CoA <=> AMP + Propanoyl-CoA (R00926, EC 6.2.1.1). Catalysed by acetyl-CoA synthetase: LFE_0103.
* Propionyladenylate <=> Propanoate. ATP + Propanoate <=> Diphosphate + Propionyladenylate (R01354, EC 6.2.1.1). Catalysed by acetyl-CoA synthetase: LFE_0103.
* Propanoyl-CoA => 2-Oxobutanoate. 2 Oxidized ferredoxin + 2-Oxobutanoate + CoA <=> 2 Reduced ferredoxin + Propanoyl-CoA + CO2 + 2 H+ (R01199, EC 1.2.7.1). Catalysed by pyruvate ferredoxin oxidoreductase alpha subunit: LFE_0043, LFE_2333, LFE_2339; pyruvate ferredoxin oxidoreductase beta subunit: LFE_0042, LFE_2332, LFE_2338; pyruvate ferredoxin oxidoreductase delta subunit: LFE_2330; pyruvate ferredoxin oxidoreductase gamma subunit: LFE_0044, LFE_2331, LFE_2337.
* Propanoyl phosphate <=> Propanoyl-CoA. Propanoyl-CoA + Orthophosphate <=> Propanoyl phosphate + CoA (R00921, EC 2.3.1.8). Catalysed by phosphate acetyltransferase: LFE_0045.
* Enzyme N6-(dihydrolipoyl)lysine => Enzyme N6-(lipoyl)lysine. Enzyme N6-(dihydrolipoyl)lysine + NAD+ <=> Enzyme N6-(lipoyl)lysine + NADH + H+ (R07618, EC 1.8.1.4). Catalysed by dihydrolipoyl dehydrogenase: LFE_0205, LFE_1773.
* Propanoate <=> Propanoyl phosphate. ATP + Propanoate <=> ADP + Propanoyl phosphate (R01353, EC 2.7.2.1). Catalysed by acetate kinase: LFE_1820.
* Acetyl-CoA => Malonyl-CoA. ATP + Acetyl-CoA + HCO3- <=> ADP + Orthophosphate + Malonyl-CoA (R00742, EC 6.4.1.2). Catalysed by acetyl-CoA carboxylase, biotin carboxylase subunit: LFE_0955; acetyl-CoA carboxylase carboxyl transferase subunit alpha: LFE_1188; acetyl-CoA carboxylase carboxyl transferase subunit beta: LFE_0690; acetyl-CoA carboxylase biotin carboxyl carrier protein: LFE_0956.
* Succinate <=> Succinyl-CoA. ATP + Succinate + CoA <=> ADP + Orthophosphate + Succinyl-CoA (R00405, EC 6.2.1.5). Catalysed by succinyl-CoA synthetase alpha subunit: LFE_1799, LFE_1807; succinyl-CoA synthetase beta subunit: LFE_1800.

Compounds on the reference map, across all species:
Acetyl-CoA; Succinate; Thiamin diphosphate; Malonyl-CoA; Succinyl-CoA; beta-Alanine; Propanoyl-CoA; 2-Oxobutanoate; Glycerone phosphate; Propanoate; (S)-Lactate; 3-Oxopropanoate; (S)-Lactaldehyde; Propanal; Acrylic acid; Methylglyoxal; Propane-1,2-diol; (S)-Methylmalonyl-CoA; Propynoate; Lactoyl-CoA; Propenoyl-CoA; 3-Hydroxypropanoate; (R)-Methylmalonyl-CoA; Methylmalonate; 2-Methylcitrate; beta-Alanyl-CoA; Propanoyl phosphate; (Z)-But-2-ene-1,2,3-tricarboxylate; (2S,3R)-3-Hydroxybutane-1,2,3-tricarboxylate; Hydroxyacetone; 3-Hydroxypropionyl-CoA; Propane-1-ol; Propionyladenylate; 2-Hydroxybutanoic acid; 3-Oxopropionyl-CoA; (S)-Methylmalonate semialdehyde; Enzyme N6-(lipoyl)lysine; Enzyme N6-(dihydrolipoyl)lysine; 2-(alpha-Hydroxypropyl)thiamine diphosphate; Enzyme N6-(S-propyldihydrolipoyl)lysine; 2-Methyl-trans-aconitate

Name of this pathway: Propanoate metabolism - Leptospirillum ferrooxidans
KEGG pathway lfc00640
Class: Metabolism > Carbohydrate metabolism

Related pathways:
* Glycolysis / Gluconeogenesis; Citrate cycle (TCA cycle); Glycine, serine and threonine metabolism; Cysteine and methionine metabolism; Valine, leucine and isoleucine degradation; beta-Alanine metabolism; Pyruvate metabolism; C5-Branched dibasic acid metabolism; Pantothenate and CoA biosynthesis
